A KEGG organism pathway
Organism: Arthrobacter koreensis (Prokaryotes > Bacteria > Actinomycetota > Arthrobacter)
Derived from the reference map by orthology, which does not show that the pathway is active here.
Only part of this genome's gene assignments is listed here.

[Reactions]
* GTP => 2,5-Diamino-6-(5-phospho-D-ribosylamino)pyrimidin-4(3H)-one. GTP + 4 H2O <=> Formate + 2,5-Diamino-6-(5-phospho-D-ribosylamino)pyrimidin-4(3H)-one + 2 Orthophosphate (R00425, EC 3.5.4.25). Catalysed by GTP cyclohydrolase II: ribA (N9A08_07370).
* 2,5-Diamino-6-(5-phospho-D-ribosylamino)pyrimidin-4(3H)-one => 5-Amino-6-(5'-phosphoribosylamino)uracil. 2,5-Diamino-6-(5-phospho-D-ribosylamino)pyrimidin-4(3H)-one + H2O <=> 5-Amino-6-(5'-phosphoribosylamino)uracil + Ammonia (R03459, EC 3.5.4.26). Catalysed by diaminohydroxyphosphoribosylaminopyrimidine deaminase / 5-amino-6-(5-phosphoribosylamino)uracil reductase: ribD (N9A08_07355).
* 5-Amino-6-(5'-phosphoribosylamino)uracil => 5-Amino-6-(5'-phospho-D-ribitylamino)uracil. 5-Amino-6-(5'-phospho-D-ribitylamino)uracil + NADP+ <=> 5-Amino-6-(5'-phosphoribosylamino)uracil + NADPH + H+ (R03458, EC 1.1.1.193). Catalysed by diaminohydroxyphosphoribosylaminopyrimidine deaminase / 5-amino-6-(5-phosphoribosylamino)uracil reductase: ribD.
* D-Ribulose 5-phosphate => L-3,4-Dihydroxybutan-2-one 4-phosphate. D-Ribulose 5-phosphate <=> L-3,4-Dihydroxybutan-2-one 4-phosphate + Formate (R07281, EC 4.1.99.12). Catalysed by 3,4-dihydroxy 2-butanone 4-phosphate synthase: ribB (N9A08_07365).
* 5-Amino-6-(1-D-ribitylamino)uracil + L-3,4-Dihydroxybutan-2-one 4-phosphate => 6,7-Dimethyl-8-(D-ribityl)lumazine. 5-Amino-6-(1-D-ribitylamino)uracil + L-3,4-Dihydroxybutan-2-one 4-phosphate <=> 6,7-Dimethyl-8-(D-ribityl)lumazine + 2 H2O + Orthophosphate (R04457, EC 2.5.1.78). Catalysed by 6,7-dimethyl-8-ribityllumazine synthase: ribH (N9A08_07375).
* Riboflavin => FMN. ATP + Riboflavin <=> ADP + FMN (R00549, EC 2.7.1.26). Catalysed by riboflavin kinase / FMN adenylyltransferase: N9A08_05970.
* FMN => FAD. ATP + FMN <=> Diphosphate + FAD (R00161, EC 2.7.7.2). Catalysed by riboflavin kinase / FMN adenylyltransferase: N9A08_05970.
* Prenol => Dimethylallyl phosphate. Prenol + ATP <=> Dimethylallyl phosphate + ADP (R12897, EC 2.7.1.-). Catalysed by hydroxyethylthiazole kinase: thiM (N9A08_02185).

This pathway is Riboflavin metabolism - Arthrobacter koreensis.
KEGG pathway ako00740
Class: Metabolism > Metabolism of cofactors and vitamins
